Carbohydrate-active enzymes of one genome, by CAZy family (locus or protein name [GenBank protein]).
Glycoside Hydrolases (GH) in 31 proteins; GlycosylTransferases (GT) in 52 proteins; Polysaccharide Lyases (PL) in 3 proteins; Carbohydrate Esterases (CE) in 4 proteins; Auxiliary Activitys (AA) in 1 proteins; Carbohydrate-Binding Modules (CBM) in 9 proteins

GH3
  AB9L16_17205 (NagZ) [XGZ22929.1]
  AB9L16_05850 (BglX) [XGZ21389.1]
GH13
  AB9L16_20595 (TreC) [XGZ19166.1]
  AB9L16_12485 [XGZ22641.1]
  AB9L16_12490 (TreS) [XGZ22642.1]
  AB9L16_12545 [XGZ22653.1]
GH15
  AB9L16_08560 [XGZ21907.1]
GH16
  AB9L16_12050 [XGZ22563.1]
GH17
  AB9L16_07320 [XGZ21671.1]
GH17+GT2
  AB9L16_04945 [XGZ21214.1]
GH19
  AB9L16_05265 [XGZ21276.1]
  AB9L16_11655 [XGZ22489.1]
GH23
  AB9L16_17915 [XGZ18663.1]
  AB9L16_04530 (MltF) [XGZ21132.1]
  AB9L16_17270 [XGZ18544.1]
GH23+CBM50+CBM50
  AB9L16_09610 [XGZ22102.1]
GH50
  AB9L16_05540 [XGZ21328.1]
GH73
  AB9L16_06825 (FlgJ) [XGZ21574.1]
GH77
  AB9L16_12550 (MalQ) [XGZ22654.1]
GH102
  AB9L16_24135 [XGZ19828.1]
GH103
  AB9L16_22575 [XGZ19537.1]
  AB9L16_22610 (MltB) [XGZ19543.1]
GH186
  AB9L16_01495 [XGZ20566.1]
  AB9L16_04715 [XGZ21169.1]
GHnc
  AB9L16_00085 [XGZ17809.1]
  AB9L16_13820 [XGZ22912.1]
  AB9L16_17080 [XGZ18507.1]
GT2
  AB9L16_18075 [XGZ18693.1]
  AB9L16_12065 [XGZ22566.1]
  AB9L16_12515 [XGZ22647.1]
  AB9L16_01500 (MdoH) [XGZ20567.1]
  AB9L16_06885 [XGZ21586.1]
  AB9L16_01790 [XGZ20621.1]
  AB9L16_00520 (PgaC) [XGZ20385.1]
  AB9L16_09275 [XGZ22036.1]
  AB9L16_06225 [XGZ21458.1]
  AB9L16_18065 [XGZ18692.1]
  AB9L16_04325 (Alg8) [XGZ21092.1]
  AB9L16_09280 [XGZ22037.1]
  AB9L16_18025 [XGZ18684.1]
GT2+GT2+GTnc
  AB9L16_06840 [XGZ21577.1]
GT4
  AB9L16_26135 [XGZ20211.1]
  AB9L16_17065 [XGZ18504.1]
  AB9L16_12080 [XGZ22569.1]
  AB9L16_01975 [XGZ20653.1]
  AB9L16_03995 [XGZ21028.1]
  AB9L16_26125 [XGZ20209.1]
  AB9L16_02015 [XGZ20660.1]
  AB9L16_26130 [XGZ20210.1]
  AB9L16_12075 [XGZ22568.1]
  AB9L16_09290 [XGZ22039.1]
  AB9L16_19850 [XGZ22946.1]
  AB9L16_26095 [XGZ20203.1]
  AB9L16_02040 [XGZ20664.1]
  AB9L16_06045 [XGZ21424.1]
  AB9L16_26090 [XGZ20202.1]
GT5
  AB9L16_12560 (GlgA) [XGZ22656.1]
GT9
  AB9L16_01965 (WaaF) [XGZ20651.1]
  AB9L16_01970 (RfaC) [XGZ20652.1]
GT19
  AB9L16_05060 (LpxB) [XGZ21237.1]
GT26
  AB9L16_12085 [XGZ22570.1]
GT28
  AB9L16_21130 (MurG) [XGZ19268.1]
GT30
  AB9L16_02090 (WaaA) [XGZ20674.1]
GT35
  AB9L16_01385 [XGZ20545.1]
GT44
  AB9L16_02695 [XGZ20791.1]
GT51
  AB9L16_01645 [XGZ22838.1]
  AB9L16_24425 (MtgA) [XGZ19886.1]
  AB9L16_21765 (MrcB) [XGZ19380.1]
GT73
  AB9L16_01100 [XGZ20493.1]
GT104
  AB9L16_17815 (EarP) [XGZ18643.1]
GT119
  AB9L16_21135 (FtsW) [XGZ19269.1]
  AB9L16_22615 (RodA) [XGZ22961.1]
GT121
  AB9L16_09285 [XGZ22038.1]
  AB9L16_02050 [XGZ20666.1]
GTnc
  AB9L16_13770 [XGZ17882.1]
  AB9L16_02030 [XGZ20662.1]
  AB9L16_06905 (PseG) [XGZ21590.1]
PL5
  AB9L16_04295 [XGZ21086.1]
PL7
  AB9L16_12040 [XGZ22561.1]
  AB9L16_24065 [XGZ19814.1]
CE4
  AB9L16_07860 (PuuE) [XGZ21772.1]
CE4+GH153
  AB9L16_00515 (PgaB) [XGZ20384.1]
CE9
  AB9L16_04570 (NagA) [XGZ21140.1]
CE11
  AB9L16_21100 (LpxC) [XGZ19262.1]
AA10
  AB9L16_15845 [XGZ18271.1]
CBM48+GH13
  AB9L16_12555 (TreZ) [XGZ22655.1]
  AB9L16_12495 (GlgB) [XGZ22643.1]
  AB9L16_12535 (GlgX) [XGZ22651.1]
CBM50
  AB9L16_00995 (LysM) [XGZ20474.1]
  AB9L16_02260 [XGZ22844.1]
  AB9L16_26355 [XGZ20254.1]
  AB9L16_13835 [XGZ17893.1]
  AB9L16_05145 [XGZ21252.1]

This is Pseudomonas sp. LW8.